Thiamine biosynthesis in Demequina sediminis NBRC 112286

Genome GCF_030296675.1 (Actinomycetota); 1 of 11 orthologous groups present.

- ThiL, Thiamine monophosphate kinase (COG0611; EC 2.7.4.16): QUE44_RS01540 (WP_286215497.1, 356 aa)
  thiamine phosphate + ATP = thiamine diphosphate + ADP
Not found in this genome: ThiC (COG0422), ThiD (COG0351), ThiS (COG2104), ThiE (COG0352), ThiI (COG0301), ThiG (COG2022), ThiH (COG1060), ThiM (COG2145), ThiN (COG1564), ThiR (COG1992)
